Succinyl-CoA degradation in Basidiobolus meristosporus CBS 931.73

Class: Ketone metabolism. Proteins placed by automatic annotation (unreviewed entries).

Sub-pathway: acetoacetyl-CoA from succinyl-CoA
Step 1 of 1: 3-oxoacid CoA-transferase (EC 2.8.3.5). Genes: K493DRAFT_361494 (A0A1Y1X9A6)
  a 3-oxo acid + succinyl-CoA = a 3-oxoacyl-CoA + succinate [RHEA:24564]
